Riboflavin biosynthesis in Candidatus Nitrosomarinus catalinensis

Class: Cofactor biosynthesis. Proteins placed by automatic annotation (unreviewed entries).

Sub-pathway: 2-hydroxy-3-oxobutyl phosphate from D-ribulose 5-phosphate
Step 1 of 1: 3,4-dihydroxy-2-butanone-4-phosphate synthase (EC 4.1.99.12). Genes: ribB (NMSP_1557, A0A2Z2HPM2)
  D-ribulose 5-phosphate = (2S)-2-hydroxy-3-oxobutyl phosphate + formate + H(+) [RHEA:18457]

Sub-pathway: riboflavin from 2-hydroxy-3-oxobutyl phosphate and 5-amino-6-(D-ribitylamino)uracil
Step 1 of 2: 6,7-dimethyl-8-ribityllumazine synthase (EC 2.5.1.78). Genes: ribH (NMSP_1556, A0A2Z2HSE5)
  (2S)-2-hydroxy-3-oxobutyl phosphate + 5-amino-6-(D-ribitylamino)uracil = 6,7-dimethyl-8-(1-D-ribityl)lumazine + phosphate + 2 H2O + H(+) [RHEA:26152]

Not placed at a step:
Member: 2,5-diamino-6-(ribosylamino)-4(3H)-pyrimidinone 5'-phosphate reductase (EC 1.1.1.302). Genes: arfC (NMSP_1553, A0A2Z2HMI5)
  2,5-diamino-6-(1-D-ribitylamino)pyrimidin-4(3H)-one 5'-phosphate + NAD(+) = 2,5-diamino-6-(1-D-ribosylamino)pyrimidin-4(3H)-one 5'-phosphate + NADH + H(+) [RHEA:27274]
  2,5-diamino-6-(1-D-ribitylamino)pyrimidin-4(3H)-one 5'-phosphate + NADP(+) = 2,5-diamino-6-(1-D-ribosylamino)pyrimidin-4(3H)-one 5'-phosphate + NADPH + H(+) [RHEA:27278]
